Gut microbiome atlas model msp_0765: Starch and sucrose metabolism
Organism: unclassified Prevotellaceae (metagenomic species pangenome msp_0765)
14 reactions.
The model file names no subsystems; reactions are grouped by the subsystem or pathway that their identifiers have in BiGG, VMH, KEGG or MetaCyc, so a group may be only a fragment of its pathway.

- H2O + CELB -> 2 beta-D-Glucose in the cytosol. beta-D-Glucoside glucohydrolase (EC 3.2.1.21), no gene assigned.
- H2O + CELB -> 2 D-Glucose in the cytosol. 1,4-beta-D-Glucan glucohydrolase (EC 3.2.1.74, 3.2.1.21), no gene assigned.
- Maltose + Amylotriose <-> D-Glucose + Maltotetraose in the cytosol. Amylomaltase (maltotriose) (EC 2.4.1.25), no gene assigned.
- Maltose + Maltotetraose <-> D-Glucose + Maltopentaose in the cytosol. Amylomaltase (maltotetraose) (EC 2.4.1.25), no gene assigned.
- Maltose + Maltopentaose <-> D-Glucose + Maltohexaose in the cytosol. Amylomaltase (maltopentaose) (EC 2.4.1.25), no gene assigned.
- UDPglucuronate <-> UDPgalacturonate in the cytosol. UDPglucuronate 4-epimerase (EC 5.1.3.6), no gene assigned.
- beta-D-Glucose 1-phosphate <-> beta-D-Glucose 6-phosphate in the cytosol. beta-D-Glucose 1-phosphate 1,6-phosphomutase (EC 5.4.2.6), no gene assigned.
- H2O + Starch -> D-Glucose + Amylose in the cytosol. Dextrin 6-alpha-D-glucanohydrolase (EC 3.2.1.33), no gene assigned.
- Phosphate + H+ + Starch <-> Glucose-1-phosphate + Amylose in the cytosol. 1,4-alpha-D-Glucan:orthophosphate alpha-D-glucosyltransferase (EC 2.4.1.1), no gene assigned.
- ATP + Glucose-1-phosphate <-> PPi + ADPglucose in the cytosol. ATP:alpha-D-glucose-1-phosphate adenyltransferase (EC 2.7.7.27), no gene assigned.
- H2O + Cyclomaltodextrin -> Maltodextrin in the cytosol. Cyclomaltodextrin dextrin-hydrolase (decyclizing) (EC 3.2.1.54), no gene assigned.
- H2O + D-Glucoside -> D-Glucose + ROH in the cytosol. D-Glucoside glucohydrolase (EC 3.2.1.21), no gene assigned.
- Starch -> 4 D-Glucose + Maltose in the cytosol. 1,4-alpha-D-Glucan maltohydrolase (EC 3.2.1.2), no gene assigned.
- H2O + Maltose -> 2 D-Glucose in the cytosol. alpha-D-Glucoside glucohydrolase (EC 3.2.1.20), no gene assigned.